UMP biosynthesis via salvage pathway in Paenibacillus paeoniae

Class: Pyrimidine metabolism. Proteins placed by automatic annotation (unreviewed entries).

Sub-pathway: UMP from uracil
Step 1 of 1: uracil phosphoribosyltransferase (EC 2.4.2.9). Genes: upp (DX130_23670, A0A371P0P4)
  UMP + diphosphate = 5-phospho-alpha-D-ribose 1-diphosphate + uracil [RHEA:13017]

Sub-pathway: UMP from uridine
Step 1 of 1: uridine/cytidine kinase (EC 2.7.1.48). Genes: udk (DX130_17380, A0A371PEG0)
  uridine + ATP = UMP + ADP + H(+) [RHEA:16825]
  cytidine + ATP = CMP + ADP + H(+) [RHEA:24674]
